Riboflavin biosynthesis in Mycobacterium basiliense

Class: Cofactor biosynthesis. Proteins placed by automatic annotation (unreviewed entries).

Sub-pathway: 2-hydroxy-3-oxobutyl phosphate from D-ribulose 5-phosphate
Step 1 of 1: 3,4-dihydroxy-2-butanone-4-phosphate synthase (EC 4.1.99.12). Genes: ribBA_2 (MB901379_02651, A0A3S4BIL7)
  D-ribulose 5-phosphate = (2S)-2-hydroxy-3-oxobutyl phosphate + formate + H(+) [RHEA:18457]
Step 1 of 1: 3,4-dihydroxy-2-butanone-4-phosphate synthase (EC 4.1.99.12); GTP cyclohydrolase II (EC 3.5.4.25). Genes: ribBA_1 (MB901379_02052, A0A3S4BHM4)
  D-ribulose 5-phosphate = (2S)-2-hydroxy-3-oxobutyl phosphate + formate + H(+) [RHEA:18457]
  GTP + 4 H2O = 2,5-diamino-6-hydroxy-4-(5-phosphoribosylamino)-pyrimidine + formate + 2 phosphate + 3 H(+) [RHEA:23704]

Sub-pathway: 5-amino-6-(D-ribitylamino)uracil from GTP
Step 2 of 4: diaminohydroxyphosphoribosylaminopyrimidine deaminase (EC 3.5.4.26); 5-amino-6-(5-phosphoribosylamino)uracil reductase (EC 1.1.1.193). Genes: ribD (MB901379_02048, A0A3S5CZQ5)
  2,5-diamino-6-hydroxy-4-(5-phosphoribosylamino)-pyrimidine + H2O + H(+) = 5-amino-6-(5-phospho-D-ribosylamino)uracil + NH4(+) [RHEA:21868]
  5-amino-6-(5-phospho-D-ribitylamino)uracil + NADP(+) = 5-amino-6-(5-phospho-D-ribosylamino)uracil + NADPH + H(+) [RHEA:17845]

Sub-pathway: riboflavin from 2-hydroxy-3-oxobutyl phosphate and 5-amino-6-(D-ribitylamino)uracil
Step 1 of 2: 6,7-dimethyl-8-ribityllumazine synthase (EC 2.5.1.78). Genes: ribH (MB901379_02053, A0A3S4BEX8)
  (2S)-2-hydroxy-3-oxobutyl phosphate + 5-amino-6-(D-ribitylamino)uracil = 6,7-dimethyl-8-(1-D-ribityl)lumazine + phosphate + 2 H2O + H(+) [RHEA:26152]
